Organism: [Clostridium] hylemonae DSM 15053. Proteins placed by automatic annotation (unreviewed entries).

Sub-pathway: D-ribose 5-phosphate from beta-D-ribopyranose
Step 1 of 2: D-ribose pyranase (EC 5.4.99.62). Genes: rbsD (CLOHYLEM_07763, C0C6M4)
  beta-D-ribopyranose = beta-D-ribofuranose [RHEA:25432]
Step 2 of 2: ribokinase (EC 2.7.1.15). Genes: rbsK (CLOHYLEM_05433, C0C041), rbsK (CLOHYLEM_07762, C0C6M3)
  D-ribose + ATP = D-ribose 5-phosphate + ADP + H(+) [RHEA:13697]

Pathway: D-ribose degradation (carbohydrate metabolism) in [Clostridium] hylemonae DSM 15053.
